Fatty acid beta-oxidation in Pseudooceanicola batsensis HTCC2597

Class: Lipid metabolism. Proteins placed by automatic annotation (unreviewed entries).

Member: long-chain-acyl-CoA dehydrogenase (EC 1.3.8.8); medium-chain acyl-CoA dehydrogenase (EC 1.3.8.7). Genes: OB2597_06090 (A3TT53)
  a long-chain 2,3-saturated fatty acyl-CoA + oxidized [electron-transfer flavoprotein] + H(+) = a long-chain (2E)-enoyl-CoA + reduced [electron-transfer flavoprotein] [RHEA:17721]
  a medium-chain 2,3-saturated fatty acyl-CoA + oxidized [electron-transfer flavoprotein] + H(+) = a medium-chain (2E)-enoyl-CoA + reduced [electron-transfer flavoprotein] [RHEA:14477]
Member: 3-hydroxyacyl-CoA dehydrogenase (EC 1.1.1.35). Genes: OB2597_06100 (A3TT55), OB2597_06265 (A3TT88), OB2597_11361 (A3TW42), OB2597_15965 (A3TZ75)
  a (3S)-3-hydroxyacyl-CoA + NAD(+) = a 3-oxoacyl-CoA + NADH + H(+) [RHEA:22432]
Other members. Genes: OB2597_08774 (A3TUM7)
